A KEGG organism pathway
Organism: Apostichopus japonicus (Japanese sea cucumber) (Eukaryotes > Animals > other Deuterostomes > Echinoderms)
Derived from the reference map by orthology, which does not show that the pathway is active here.
Only part of this genome's gene assignments is listed here.

## Reactions
  OPC8-CoA => trans-2-Enoyl-OPC8-CoA. OPC8-CoA + FAD <=> trans-2-Enoyl-OPC8-CoA + FADH2 (R07888, EC 1.3.3.6). Catalysed by acyl-CoA oxidase: 139954873, 139954887, 139977419, 139980617, 139984050.
  3-Oxo-OPC8-CoA => OPC6-CoA. OPC6-CoA + Acetyl-CoA <=> CoA + 3-Oxo-OPC8-CoA (R07891, EC 2.3.1.16). Catalysed by acetyl-CoA acyltransferase 1: 139958478.
  OPC6-CoA => trans-2-Enoyl-OPC6-CoA. OPC6-CoA + FAD <=> trans-2-Enoyl-OPC6-CoA + FADH2 (R07892, EC 1.3.3.6). Catalysed by acyl-CoA oxidase: 139954873, 139954887, 139977419, 139980617, 139984050.
  3-Oxo-OPC6-CoA => OPC4-CoA. OPC4-CoA + Acetyl-CoA <=> CoA + 3-Oxo-OPC6-CoA (R07895, EC 2.3.1.16). Catalysed by acetyl-CoA acyltransferase 1: 139958478.
  OPC4-CoA => trans-2-Enoyl-OPC4-CoA. OPC4-CoA + FAD <=> trans-2-Enoyl-OPC4-CoA + FADH2 (R07896, EC 1.3.3.6). Catalysed by acyl-CoA oxidase: 139954873, 139954887, 139977419, 139980617, 139984050.
  3-Oxo-OPC4-CoA => (+)-7-Isojasmonic acid CoA. (+)-7-Isojasmonic acid CoA + Acetyl-CoA <=> CoA + 3-Oxo-OPC4-CoA (R07899, EC 2.3.1.16). Catalysed by acetyl-CoA acyltransferase 1: 139958478.
  (9Z,12Z,15Z)-Octadecatrienoic acid => Stearidonic acid. (9Z,12Z,15Z)-Octadecatrienoic acid + Reduced acceptor + Oxygen <=> Stearidonic acid + Acceptor + 2 H2O (R07861, EC 1.14.19.-). Catalysed by acyl-CoA 6-desaturase (Delta-6 desaturase): 139964943.
  Phosphatidylcholine => (9Z,12Z,15Z)-Octadecatrienoic acid. Phosphatidylcholine + H2O <=> 1-Acyl-sn-glycero-3-phosphocholine + (9Z,12Z,15Z)-Octadecatrienoic acid (R07859, EC 3.1.1.4). Catalysed by secretory phospholipase A2: 139957237, 139963722, 139963859, 139973434, 139975572, 139975805, 139975816, 139975955, 139978660, 139978938, 139979344; phospholipase B1, membrane-associated: 139970554; calcium-independent phospholipase A2: 139959418, 139960194, 139960646, 139981129.

Name of this pathway: alpha-Linolenic acid metabolism - Apostichopus japonicus (Japanese sea cucumber)
KEGG pathway ajj00592
Class: Metabolism > Lipid metabolism
